Histidine metabolism - Streptomyces aquilus
KEGG pathway saqu00340
Organism: Streptomyces aquilus (Prokaryotes > Bacteria > Actinomycetota > Streptomyces)
The steps and any description are KEGG's general ones. This genome's genes are matched to them by orthology.
Class: Metabolism > Amino acid metabolism

[Histidine biosynthesis, PRPP => histidine (module M00026, complete in this genome)]
Step 1: 5-Phospho-alpha-D-ribose 1-diphosphate <=> 1-(5-Phospho-D-ribosyl)-ATP. 1-(5-Phospho-D-ribosyl)-ATP + Diphosphate <=> ATP + 5-Phospho-alpha-D-ribose 1-diphosphate (R01071, EC 2.4.2.17). Catalysed by ATP phosphoribosyltransferase: EJC51_09765.
Step 2: 1-(5-Phospho-D-ribosyl)-ATP => Phosphoribosyl-AMP. 1-(5-Phospho-D-ribosyl)-ATP + H2O <=> Phosphoribosyl-AMP + Diphosphate (R04035, EC 3.6.1.31). Catalysed by phosphoribosyl-ATP pyrophosphohydrolase: EJC51_09770.
Step 3: Phosphoribosyl-AMP => 5-(5-Phospho-D-ribosylaminoformimino)-1-(5-phosphoribosyl)-imidazole-4-carboxamide. Phosphoribosyl-AMP + H2O <=> 5-(5-Phospho-D-ribosylaminoformimino)-1-(5-phosphoribosyl)-imidazole-4-carboxamide (R04037, EC 3.5.4.19). Catalysed by phosphoribosyl-AMP cyclohydrolase: hisI (EJC51_13830).
Step 4: 5-(5-Phospho-D-ribosylaminoformimino)-1-(5-phosphoribosyl)-imidazole-4-carboxamide <=> N-(5'-Phospho-D-1'-ribulosylformimino)-5-amino-1-(5''-phospho-D-ribosyl)-4-imidazolecarboxamide (R04640, EC 5.3.1.16). Catalysed by phosphoribosyl isomerase A: priA (EJC51_13860).
Step 5: N-(5'-Phospho-D-1'-ribulosylformimino)-5-amino-1-(5''-phospho-D-ribosyl)-4-imidazolecarboxamide => D-erythro-1-(Imidazol-4-yl)glycerol 3-phosphate. N-(5'-Phospho-D-1'-ribulosylformimino)-5-amino-1-(5''-phospho-D-ribosyl)-4-imidazolecarboxamide + L-Glutamine <=> D-erythro-1-(Imidazol-4-yl)glycerol 3-phosphate + 1-(5'-Phosphoribosyl)-5-amino-4-imidazolecarboxamide + L-Glutamate (R04558, EC 4.3.2.10). Catalysed by imidazole glycerol-phosphate synthase subunit HisF: hisF (EJC51_13850); imidazole glycerol-phosphate synthase subunit HisH: hisH (EJC51_13865).
Step 6: D-erythro-1-(Imidazol-4-yl)glycerol 3-phosphate => 3-(Imidazol-4-yl)-2-oxopropyl phosphate. D-erythro-1-(Imidazol-4-yl)glycerol 3-phosphate <=> 3-(Imidazol-4-yl)-2-oxopropyl phosphate + H2O (R03457, EC 4.2.1.19). Catalysed by imidazoleglycerol-phosphate dehydratase: hisB (EJC51_13870).
Step 7: 3-(Imidazol-4-yl)-2-oxopropyl phosphate <=> L-Histidinol phosphate. L-Histidinol phosphate + 2-Oxoglutarate <=> 3-(Imidazol-4-yl)-2-oxopropyl phosphate + L-Glutamate (R03243, EC 2.6.1.9). Catalysed by histidinol-phosphate aminotransferase: EJC51_12425, EJC51_13875, hisC (EJC51_24480).
Step 8: L-Histidinol phosphate => L-Histidinol. L-Histidinol phosphate + H2O <=> L-Histidinol + Orthophosphate (R03013, EC 3.1.3.15). Catalysed by histidinol-phosphatase: hisN (EJC51_32065).
Step 9: L-Histidinol => L-Histidinal. L-Histidinol + NAD+ <=> L-Histidinal + NADH + H+ (R03012, EC 1.1.1.23). Catalysed by histidinol dehydrogenase: hisD (EJC51_13880).
Step 10: L-Histidinal => L-Histidine. L-Histidinal + H2O + NAD+ <=> L-Histidine + NADH + H+ (R01163, EC 1.1.1.23). Catalysed by histidinol dehydrogenase: hisD.

[Histidine degradation, histidine => N-formiminoglutamate => glutamate (module M00045, partly present)]
Step 1: L-Histidine => Urocanate. L-Histidine <=> Urocanate + Ammonia (R01168, EC 4.3.1.3). Catalysed by histidine ammonia-lyase: EJC51_20985, hutH (EJC51_30560).
Step 2: Urocanate => 4-Imidazolone-5-propanoate. 4-Imidazolone-5-propanoate <=> Urocanate + H2O (R02914, EC 4.2.1.49). Catalysed by urocanate hydratase: EJC51_20945.
Step 3: 4-Imidazolone-5-propanoate => N-Formimino-L-glutamate. 4-Imidazolone-5-propanoate + H2O <=> N-Formimino-L-glutamate (R02288, EC 3.5.2.7). Catalysed by imidazolonepropionase: EJC51_20930.
Step 4: N-Formimino-L-glutamate => N-Formyl-L-glutamate. Reaction R02286. No gene is listed for this step.
Step 5: N-Formyl-L-glutamate => L-Glutamate. Reaction R00525. No gene is listed for this step.

[Ergothioneine biosynthesis, bacteria, histidine => ergothioneine (module M01062, partly present)]
Step 1: L-Glutamate + L-Cysteine => gamma-L-Glutamyl-L-cysteine. Reaction R00894. No gene is listed for this step.
Step 2: New starting compound: L-Histidine => Hercynine. L-Histidine + 3 S-Adenosyl-L-methionine + H+ <=> Hercynine + 3 S-Adenosyl-L-homocysteine (R01169, EC 2.1.1.44). Catalysed by L-histidine Nalpha-methyltransferase: egtD (EJC51_40705).
Step 3: gamma-L-Glutamyl-L-cysteine + Hercynine => gamma-L-Glutamyl-S-(hercyn-2-yl)-L-cysteine S-oxide. Hercynine + gamma-L-Glutamyl-L-cysteine + Oxygen <=> gamma-L-Glutamyl-S-(hercyn-2-yl)-L-cysteine S-oxide + H2O (R11013, EC 1.14.99.50). Catalysed by gamma-glutamyl hercynylcysteine S-oxide synthase: EJC51_40715.
Step 4: gamma-L-Glutamyl-S-(hercyn-2-yl)-L-cysteine S-oxide => S-(Hercyn-2-yl)-L-cysteine S-oxide. gamma-L-Glutamyl-S-(hercyn-2-yl)-L-cysteine S-oxide + H2O <=> S-(Hercyn-2-yl)-L-cysteine S-oxide + L-Glutamate (R11021, EC 3.5.1.118). Catalysed by gamma-glutamyl hercynylcysteine S-oxide hydrolase: egtC (EJC51_40710).
Step 5: S-(Hercyn-2-yl)-L-cysteine S-oxide => Ergothioneine. Reaction R11023. No gene is listed for this step.

[Further reactions]
Imidazole-4-acetaldehyde => Imidazole-4-acetate. Imidazole-4-acetaldehyde + NAD+ + H2O <=> Imidazole-4-acetate + NADH + H+ (R04065, EC 1.2.1.3). Catalysed by aldehyde dehydrogenase (NAD+): EJC51_02500, EJC51_06010, EJC51_11390, EJC51_15450, EJC51_27245, EJC51_30435.
N-Methylhistamine => Methylimidazole acetaldehyde. N-Methylhistamine + H2O + Oxygen <=> Methylimidazole acetaldehyde + Ammonia + Hydrogen peroxide (R04674, EC 1.4.3.4). Catalysed by monoamine oxidase: EJC51_22250, EJC51_43785.

[Modules complete in this genome]
Histidine biosynthesis, PRPP => histidine (M00026)
